Pathway: Mismatch repair - Rathayibacter oskolensis
KEGG pathway roe03430
Organism: Rathayibacter oskolensis (Prokaryotes > Bacteria > Actinomycetota > Rathayibacter)
The steps and any description are KEGG's general ones. This genome's genes are matched to them by orthology.
Class: Genetic Information Processing > Replication and repair

DNA mismatch repair (MMR) is a highly conserved biological pathway that plays a key role in maintaining genomic stability. MMR corrects DNA mismatches generated during DNA replication, thereby preventing mutations from becoming permanent in dividing cells. MMR also suppresses homologous recombination and was recently shown to play a role in DNA damage signaling. Defects in MMR are associated with genome-wide instability, predisposition to certain types of cancer including HNPCC, resistance to certain chemotherapeutic agents, and abnormalities in meiosis and sterility in mammalian systems. The Escherichia coli MMR pathway has been extensively studied and is well characterized. In E. coli, the mismatch-activated MutS-MutL-ATP complex licenses MutH to incise the nearest unmethylated GATC sequence. UvrD and an exonuclease generate a gap. This gap is filled by pol III and DNA ligase. The GATC sites are then methylated by Dam. Several human MMR proteins have been identified based on their homology to E. coli MMR proteins. These include human homologs of MutS and MutL. Although E. coli MutS and MutL proteins are homodimers, human MutS and MutL homologs are heterodimers. The role of hemimethylated dGATC sites as a signal for strand discrimination is not conserved from E. coli to human. Human MMR is presumed to be nick-directed in vivo, and is thought to discriminate daughter and template strands using a strand-specific nick.

Genes:
* Q0F99_02435: UvrD-helicase domain-containing protein [K03657; EC 5.6.2.4]
* Q0F99_00645: exodeoxyribonuclease VII small subunit [K03602; EC 3.1.11.6]
* Q0F99_07810: single-stranded DNA-binding protein [K03111]
* Q0F99_18665: single-stranded DNA-binding protein [K03111]
* dnaN (Q0F99_07910): DNA polymerase III subunit beta [K02338; EC 2.7.7.7]
* Q0F99_20200: DNA polymerase III subunit delta [K02340; EC 2.7.7.7]
* Q0F99_11125: DNA adenine methylase [K06223; EC 2.1.1.72]
* Q0F99_19215: DNA adenine methylase [K06223; EC 2.1.1.72]
